Protoheme biosynthesis in Actinoplanes friuliensis DSM 7358

Class: Porphyrin-containing compound metabolism. Proteins placed by automatic annotation (unreviewed entries).

Member: coproporphyrinogen III oxidase (coproporphyrin-forming) (EC 1.3.3.15). Genes: AFR_35170 (U5WBD5)
  coproporphyrinogen III + 3 O2 = coproporphyrin III + 3 H2O2 [RHEA:43436]
Member: coproporphyrin ferrochelatase (EC 4.99.1.9). Genes: hemH (AFR_11055, U5VXN8)
  Fe-coproporphyrin III + 2 H(+) = coproporphyrin III + Fe(2+) [RHEA:49572]
